Citric Acid Cycle in Microbacterium oxydans
Subsystem of EMBL GEMs Microbacterium oxydans, a genome-scale metabolic model of Microbacterium oxydans. It holds 14 reactions and 18 genes.
The model file names no subsystems; reactions are grouped by the subsystem or pathway that their identifiers have in BiGG, VMH, KEGG or MetaCyc, so a group may be only a fragment of its pathway.

1. Oxoglutarate dehydrogenase (dihydrolipoamide S-succinyltransferase), EC 2.3.1.61
   CoA + S Succinyldihydrolipoamide => Succinyl-CoA + Dihydrolipoamide  (cytosol)
   Genes: WP_091036698.1

2. Succinyl-CoA synthetase (ADP-forming), EC 6.2.1.5
   ATP + CoA + Succinate <=> ADP + Phosphate + Succinyl-CoA  (cytosol)
   Genes: WP_029262293.1 and WP_091034872.1

3. Fumarate reductase, EC 1.3.99.1
   2-Demethylmenaquinol 8 + Fumarate => 2-Demethylmenaquinone 8 + Succinate  (cytosol)
   Genes: (sdhC [WP_072591539_1] and WP_091030821.1 and WP_091030825.1 and WP_091030828.1) or (sdhC [WP_072591539_1] and WP_091030821.1 and WP_091030825.1 and WP_091035596.1)

4. Fumarase, EC 4.2.1.2
   Fumarate + H2O <=> L-Malate  (cytosol)
   Genes: WP_091034270.1

5. Malate dehydrogenase, EC 1.1.1.37
   L-Malate + NAD+ <=> H+ + NADH + Oxaloacetate  (cytosol)
   Genes: WP_091035832.1 or WP_091036774.1

6. Citrate synthase, EC 2.3.3.3
   Acetyl-CoA + H2O + Oxaloacetate => Citrate + CoA + H+  (cytosol)
   Genes: WP_081859847.1 or WP_091031461.1

7. Aconitase, EC 4.2.1.3
   Citrate <=> Isocitrate  (cytosol)
   Genes: WP_091036656.1

8. Isocitrate dehydrogenase (NADP), EC 1.1.1.42
   Isocitrate + NADP+ <=> 2-Oxoglutarate + CO2 + NADPH  (cytosol)
   Genes: WP_091034720.1

9. 2 oxoglutarate decarboxylase, EC 4.1.1.71
   2-Oxoglutarate + H+ => CO2 + Succinic semialdehyde  (cytosol)
   Genes: WP_091033883.1

10. Citrate lyase, EC 4.1.3.6
   Citrate => Acetate + Oxaloacetate  (cytosol)
   Genes: WP_091036270.1

11. Malate dehydrogenase (ubiquinone 8 as acceptor)
   L-Malate + Ubiquinone-8 => Oxaloacetate + Ubiquinol-8  (cytosol)
   Genes: WP_091028798.1

12. Malate dehydrogenase (menaquinone 8 as acceptor)
   L-Malate + Menaquinone 8 => Menaquinol 8 + Oxaloacetate  (cytosol)
   Genes: WP_091028798.1

13. Fumarate reductase
   Fumarate + Menaquinol 8 => Menaquinone 8 + Succinate  (cytosol)
   Genes: (sdhC [WP_072591539_1] and WP_091030821.1 and WP_091030825.1 and WP_091030828.1) or (sdhC [WP_072591539_1] and WP_091030821.1 and WP_091030825.1 and WP_091035596.1)

14. Succinate dehydrogenase, EC 1.3.5.1
   FADH2 + Fumarate => FAD + Succinate  (cytosol)
   Genes: (sdhC [WP_072591539_1] and WP_091030821.1 and WP_091030825.1 and WP_091030828.1) or (sdhC [WP_072591539_1] and WP_091030821.1 and WP_091030825.1 and WP_091035596.1)